Lipid metabolism > fatty acid biosynthesis > acetyl-CoA carboxylation
Zea mays, MapMan bin assignment (PLAZA 5.0)

Identifier: 5.1.3
Parent bin: Lipid metabolism > fatty acid biosynthesis
Child terms with annotated genes: Lipid metabolism > fatty acid biosynthesis > acetyl-CoA carboxylation > monomeric acetyl-CoA carboxylase (3)

Lipid metabolism > fatty acid biosynthesis > acetyl-CoA carboxylation > monomeric acetyl-CoA carboxylase (3):
LOC100037775, LOC100193636, LOC542319
